Pyridoxine 5'-phosphate biosynthesis in Flavobacterium beibuense

Class: Cofactor biosynthesis. Proteins placed by automatic annotation (unreviewed entries).

Sub-pathway: pyridoxine 5'-phosphate from D-erythrose 4-phosphate
Step 3 of 5: phosphoserine transaminase (EC 2.6.1.52). Genes: serC (NU09_0576, A0A444WGP6)
  O-phospho-L-serine + 2-oxoglutarate = 3-phosphooxypyruvate + L-glutamate [RHEA:14329]
  4-(phosphooxy)-L-threonine + 2-oxoglutarate = (R)-3-hydroxy-2-oxo-4-phosphooxybutanoate + L-glutamate [RHEA:16573]
Step 5 of 5: pyridoxine 5'-phosphate synthase (EC 2.6.99.2). Genes: pdxJ (NU09_3273, A0A444W5U9)
  3-amino-2-oxopropyl phosphate + 1-deoxy-D-xylulose 5-phosphate = pyridoxine 5'-phosphate + phosphate + 2 H2O + H(+) [RHEA:15265]
